KDO(2)-lipid A biosynthesis in Hyphomonas johnsonii MHS-2

Class: Glycolipid biosynthesis. Proteins placed by automatic annotation (unreviewed entries).

Other members. Genes: acpP (HJO_01420, A0A059FU67)
